sanguinarine and macarpine biosynthesis

Organism: Zea mays CML228
Source: MaizeGDB_E2P2_CML228 E2P2 pathway table (computationally predicted pathway/genome database)

Reactions in order:
1. dioxygen + (S)-reticuline => H+ + hydrogen peroxide + (S)-scoulerine (EC 1.21.3.3; RETICULINE-OXIDASE-RXN)
   enzyme: reticuline oxidase, encoded by Zm00022ab174210, Zm00022ab174230, Zm00022ab334020, Zm00022ab422030
2. H+ + dioxygen + NADPH + (S)-scoulerine => 2 H2O + NADP+ + S-cheilanthifoline (EC 1.14.21.2; 1.14.21.2-RXN)
   no enzyme is linked to this step in the database
3. S-cheilanthifoline + dioxygen + NADPH + H+ => S-stylopine + 2 H2O + NADP+ (EC 1.14.21.1; 1.1.3.32-RXN)
   no enzyme is linked to this step in the database
4. S-adenosyl-L-methionine + S-stylopine => (S)-cis-N-methylstylopine + S-adenosyl-L-homocysteine (EC 2.1.1; RXN-8179)
   no enzyme is linked to this step in the database
5. (S)-cis-N-methylstylopine + dioxygen + NADPH => protopine + H2O + NADP+ (EC 1.14.13; RXN-8180)
   no enzyme is linked to this step in the database
6. protopine + dioxygen + NADPH + H+ => 6-hydroxyprotopine + H2O + NADP+ (EC 1.14.13.55; 1.14.13.55-RXN)
   no enzyme is linked to this step in the database
7. 6-hydroxyprotopine => dihydrosanguinarine (RXN-8181; spontaneous)
8. H+ + dioxygen + dihydrosanguinarine => hydrogen peroxide + sanguinarine (EC 1.5.3.12; 1.5.3.12-RXN)
   no enzyme is linked to this step in the database
9. sanguinarine + NAD(P)H => dihydrosanguinarine + NAD(P)+ (EC 1.3.1.107; RXN-9276)
   enzyme: sanguinarine reductase, encoded by Zm00022ab047020
10. dihydrosanguinarine + dioxygen + NADPH + H+ => 10-hydroxydihydrosanguinarine + H2O + NADP+ (EC 1.14.13.56; 1.14.13.56-RXN)
   no enzyme is linked to this step in the database
   follows step 7
11. S-adenosyl-L-methionine + 10-hydroxydihydrosanguinarine => H+ + S-adenosyl-L-homocysteine + dihydrochelirubine (EC 2.1.1.119; 2.1.1.119-RXN)
   no enzyme is linked to this step in the database
12. H+ + dihydrochelirubine + dioxygen => chelirubine + hydrogen peroxide (EC 1.5.3.12; RXN-9275)
   no enzyme is linked to this step in the database
13. chelirubine + NAD(P)H => dihydrochelirubine + NAD(P)+ (EC 1.3.1.107; RXN-15514)
   no enzyme is linked to this step in the database
14. H+ + dioxygen + NADPH + dihydrochelirubine => H2O + NADP+ + 12-hydroxydihydrochelirubine (EC 1.14.13.57; 1.14.13.57-RXN)
   no enzyme is linked to this step in the database
   follows step 11
15. S-adenosyl-L-methionine + 12-hydroxydihydrochelirubine => H+ + S-adenosyl-L-homocysteine + dihydromacarpine (EC 2.1.1.120; 2.1.1.120-RXN)
   no enzyme is linked to this step in the database
16. H+ + dihydromacarpine + dioxygen => macarpine + hydrogen peroxide (EC 1.5.3.12; RXN-8183)
   no enzyme is linked to this step in the database
17. (S)-scoulerine + NADPH + H+ + dioxygen => (S)-nandinine + NADP+ + 2 H2O (EC 1.14.21.12; RXN-15538)
   no enzyme is linked to this step in the database
   follows step 1

Genes (5): Zm00022ab174210, Zm00022ab174230, Zm00022ab334020, Zm00022ab422030, Zm00022ab047020

Identifier: PWY-5287
Pathway class: Isoquinoline and Benzylisoquinoline Alkaloid Biosynthesis
Evidence in the reference record: computational

Summary (from the reference record of this pathway):
Sanguinarine and macarpine belong to a subgroup of benzylisoquinoline alkaloids known as benzophenanthridines that are derived from (S)-reticuline via (S)-scoulerine. While several benzylisoquinoline-producing species are known to accumulate sanginarine, the best-studied organisms include Eschscholzia californica (California poppy), Papaver somniferum (opium poppy) and Sanguinaria canadensis, or (bloodroot), due to the red pigmentation of the roots of this plant as a result of sanguinarine accumulation. In cell suspension cultures of these plants, sanguinarine biosynthesis is inducible with the addition of fungal elicitors. Many of the enzymes involved in the sanguinarine/macarpine biosynthesic pathway were identified and characterized using elicited plant cell cultures. The toxicity of sanguinarine and related alkaloids suggests that they are involved in plant defense against herbivores and microbes. Sanguinarine also exhibits anti-cancer, anti-inflammatory, and anti-microbial effects that are useful to humans. It has been widely used in toothpastes and mouth washes due to its anti-microbial activity.
